EMBL GEMs Komagataeibacter xylinus E25: Valine, leucine, and isoleucine metabolism
Organism: Komagataeibacter xylinus E25
15 reactions and 13 genes.
The model file names no subsystems; reactions are grouped by the subsystem or pathway that their identifiers have in BiGG, VMH, KEGG or MetaCyc, so a group may be only a fragment of its pathway.

1. Acetolactate synthase (ACLS), EC 2.2.1.6
   H+ + 2 Pyruvate → (S)-2-Acetolactate + CO2  (cytosol)
   Genes: WP_025439433.1 or (WP_025437140.1 and WP_025437141.1)

2. Ketol-acid reductoisomerase (2,3-dihydroxy-3-methylbutanoate) (KARA1), EC 1.1.1.86
   (R)-2,3-Dihydroxy-3-methylbutanoate + Nicotinamide adenine dinucleotide phosphate ⇌ (S)-2-Acetolactate + H+ + Nicotinamide adenine dinucleotide phosphate - reduced  (cytosol)
   Genes: WP_025437142.1

3. Dihydroxy-acid dehydratase (2,3-dihydroxy-3-methylbutanoate) (DHAD1), EC 4.2.1.9
   (R)-2,3-Dihydroxy-3-methylbutanoate → 3-Methyl-2-oxobutanoate + H2O  (cytosol)
   Genes: WP_025439609.1 or WP_095666510.1

4. 2-isopropylmalate synthase (IPPS), EC 2.3.3.13
   3-Methyl-2-oxobutanoate + Acetyl-CoA + H2O → 3-Carboxy-3-hydroxy-4-methylpentanoate + Coenzyme A + H+  (cytosol)
   Genes: WP_025437423.1

5. 2-isopropylmalate hydratase (IPPMIb), EC 4.2.1.33
   2-Isopropylmaleate + H2O ⇌ 3-Carboxy-3-hydroxy-4-methylpentanoate  (cytosol)
   Genes: WP_025438950.1 or (WP_025438949.1 and WP_025438950.1)

6. Valine transaminase (VALTA), EC 2.6.1.6
   2-Oxoglutarate + L-Valine ⇌ 3-Methyl-2-oxobutanoate + L-Glutamate  (cytosol)
   Genes: WP_025439711.1 or WP_025439888.1

7. Isoleucine transaminase (ILETA), EC 2.6.1.42
   2-Oxoglutarate + L-Isoleucine ⇌ (S)-3-Methyl-2-oxopentanoate + L-Glutamate  (cytosol)
   Genes: WP_025439711.1 or WP_025439888.1

8. Leucine transaminase (LEUTA), EC 2.6.1.67
   2-Oxoglutarate + L-Leucine ⇌ 4-Methyl-2-oxopentanoate + L-Glutamate  (cytosol)
   Genes: WP_025439711.1 or WP_025439888.1

9. 3-isopropylmalate dehydrogenase (IPMD), EC 1.1.1.85
   3-Carboxy-2-hydroxy-4-methylpentanoate + Nicotinamide adenine dinucleotide → 3-Carboxy-4-methyl-2-oxopentanoate + H+ + Nicotinamide adenine dinucleotide - reduced  (cytosol)
   Genes: WP_038508171.1

10. 2-Oxo-4-methyl-3-carboxypentanoate decarboxylation (OMCDC), EC 1.1.1.85
   3-Carboxy-4-methyl-2-oxopentanoate + H+ → 4-Methyl-2-oxopentanoate + CO2  (cytosol)
   Genes: none (spontaneous)

11. 3-isopropylmalate dehydratase (IPPMIa), EC 4.2.1.33
   3-Carboxy-2-hydroxy-4-methylpentanoate ⇌ 2-Isopropylmaleate + H2O  (cytosol)
   Genes: WP_025438950.1 or (WP_025438949.1 and WP_025438950.1)

12. L-threonine deaminase (THRD_L), EC 4.3.1.19
   L-Threonine → 2-Oxobutanoate + Ammonium  (cytosol)
   Genes: WP_025439027.1

13. 2-aceto-2-hydroxybutanoate synthase (ACHBS), EC 2.2.1.6
   2-Oxobutanoate + H+ + Pyruvate → (S)-2-Aceto-2-hydroxybutanoate + CO2  (cytosol)
   Genes: WP_025439433.1 or (WP_025437140.1 and WP_025437141.1)

14. Ketol-acid reductoisomerase (2-Acetolactate) (KARA2), EC 1.1.1.86
   (S)-2-Aceto-2-hydroxybutanoate + H+ + Nicotinamide adenine dinucleotide phosphate - reduced ⇌ (R)-2,3-Dihydroxy-3-methylpentanoate + Nicotinamide adenine dinucleotide phosphate  (cytosol)
   Genes: WP_025437142.1

15. Dihydroxy-acid dehydratase (2,3-dihydroxy-3-methylpentanoate) (DHAD2), EC 4.2.1.9
   (R)-2,3-Dihydroxy-3-methylpentanoate → (S)-3-Methyl-2-oxopentanoate + H2O  (cytosol)
   Genes: WP_025439609.1 or WP_095666510.1